Organism: Eragrostis curvula
Source: MapMan bin assignment (PLAZA 5.0)

Genes assigned to this bin (1):
- EJB05_00049

MapMan bin: Lipid metabolism > fatty acid biosynthesis > endoplasmic reticulum-localized fatty acid elongase (FAE) system > fatty acid elongation complex > condensing enzyme activities > condensing enzyme (ELO)
Identifier: 5.1.6.1.4.2
Parent bin: Lipid metabolism > fatty acid biosynthesis > endoplasmic reticulum-localized fatty acid elongase (FAE) system > fatty acid elongation complex > condensing enzyme activities
